AGORA2 Aeromonas media ARB13: Exchange/demand reaction
Organism: Aeromonas media ARB13
135 reactions and 109 genes.

1. Demand for ATP, Cytosolic
   ATP + Water -> ADP + proton + hydrogenphosphate  (cytosol)
   MetaNetX MNXR892

2. DNA replication
   -> DNA replication  (cytosol)
   Genes: Aeromonas_media_ARB13__.RAST.CDS.3503 and unknown gene and Aeromonas_media_ARB13__.RAST.CDS.2780 and Aeromonas_media_ARB13__.RAST.CDS.746 and Aeromonas_media_ARB13__.RAST.CDS.2716 and Aeromonas_media_ARB13__.RAST.CDS.2192 and unknown gene and Aeromonas_media_ARB13__.RAST.CDS.3502 and Aeromonas_media_ARB13__.RAST.CDS.3349 and unknown gene and Aeromonas_media_ARB13__.RAST.CDS.3350 and Aeromonas_media_ARB13__.RAST.CDS.344 and Aeromonas_media_ARB13__.RAST.CDS.2221 and Aeromonas_media_ARB13__.RAST.CDS.4092 and Aeromonas_media_ARB13__.RAST.CDS.664 and Aeromonas_media_ARB13__.RAST.CDS.3500 and unknown gene and Aeromonas_media_ARB13__.RAST.CDS.4091 and (Aeromonas_media_ARB13__.RAST.CDS.3326 or Aeromonas_media_ARB13__.RAST.CDS.2887 or Aeromonas_media_ARB13__.RAST.CDS.1029) and Aeromonas_media_ARB13__.RAST.CDS.3083 and Aeromonas_media_ARB13__.RAST.CDS.2223 and Aeromonas_media_ARB13__.RAST.CDS.507 and Aeromonas_media_ARB13__.RAST.CDS.2400

3. Protein biosynthesis
   -> Protein biosynthesis  (cytosol)
   Genes: Aeromonas_media_ARB13__.RAST.CDS.3877 and (Aeromonas_media_ARB13__.RAST.CDS.1214 or Aeromonas_media_ARB13__.RAST.CDS.1213) and Aeromonas_media_ARB13__.RAST.CDS.2724 and Aeromonas_media_ARB13__.RAST.CDS.546 and Aeromonas_media_ARB13__.RAST.CDS.744 and unknown gene and Aeromonas_media_ARB13__.RAST.CDS.3858 and Aeromonas_media_ARB13__.RAST.CDS.3862 and Aeromonas_media_ARB13__.RAST.CDS.3880 and Aeromonas_media_ARB13__.RAST.CDS.3867 and Aeromonas_media_ARB13__.RAST.CDS.3996 and Aeromonas_media_ARB13__.RAST.CDS.2515 and Aeromonas_media_ARB13__.RAST.CDS.4338 and Aeromonas_media_ARB13__.RAST.CDS.2202 and Aeromonas_media_ARB13__.RAST.CDS.3875 and Aeromonas_media_ARB13__.RAST.CDS.2516 and Aeromonas_media_ARB13__.RAST.CDS.4081 and Aeromonas_media_ARB13__.RAST.CDS.3876 and Aeromonas_media_ARB13__.RAST.CDS.3997 and Aeromonas_media_ARB13__.RAST.CDS.552 and Aeromonas_media_ARB13__.RAST.CDS.3872 and Aeromonas_media_ARB13__.RAST.CDS.2476 and Aeromonas_media_ARB13__.RAST.CDS.863 and (Aeromonas_media_ARB13__.RAST.CDS.343 or Aeromonas_media_ARB13__.RAST.CDS.3002) and Aeromonas_media_ARB13__.RAST.CDS.1898 and Aeromonas_media_ARB13__.RAST.CDS.3869 and Aeromonas_media_ARB13__.RAST.CDS.2517 and Aeromonas_media_ARB13__.RAST.CDS.3859 and Aeromonas_media_ARB13__.RAST.CDS.2603 and Aeromonas_media_ARB13__.RAST.CDS.4328 and Aeromonas_media_ARB13__.RAST.CDS.2725 and Aeromonas_media_ARB13__.RAST.CDS.2889 and (Aeromonas_media_ARB13__.RAST.CDS.3455 or Aeromonas_media_ARB13__.RAST.CDS.1051) and Aeromonas_media_ARB13__.RAST.CDS.2801 and Aeromonas_media_ARB13__.RAST.CDS.854 and Aeromonas_media_ARB13__.RAST.CDS.3864 and Aeromonas_media_ARB13__.RAST.CDS.3860 and Aeromonas_media_ARB13__.RAST.CDS.4329 and Aeromonas_media_ARB13__.RAST.CDS.284 and Aeromonas_media_ARB13__.RAST.CDS.3003 and (Aeromonas_media_ARB13__.RAST.CDS.4031 or Aeromonas_media_ARB13__.RAST.CDS.2722) and Aeromonas_media_ARB13__.RAST.CDS.2491 and Aeromonas_media_ARB13__.RAST.CDS.2790 and Aeromonas_media_ARB13__.RAST.CDS.3878 and Aeromonas_media_ARB13__.RAST.CDS.2571 and unknown gene and Aeromonas_media_ARB13__.RAST.CDS.4337 and Aeromonas_media_ARB13__.RAST.CDS.3863 and Aeromonas_media_ARB13__.RAST.CDS.2663 and Aeromonas_media_ARB13__.RAST.CDS.3507 and Aeromonas_media_ARB13__.RAST.CDS.1899 and Aeromonas_media_ARB13__.RAST.CDS.3879 and Aeromonas_media_ARB13__.RAST.CDS.2727 and Aeromonas_media_ARB13__.RAST.CDS.3874 and Aeromonas_media_ARB13__.RAST.CDS.3865 and Aeromonas_media_ARB13__.RAST.CDS.2494 and Aeromonas_media_ARB13__.RAST.CDS.3881 and Aeromonas_media_ARB13__.RAST.CDS.3871 and Aeromonas_media_ARB13__.RAST.CDS.3866 and unknown gene and (Aeromonas_media_ARB13__.RAST.CDS.652 or Aeromonas_media_ARB13__.RAST.CDS.142) and Aeromonas_media_ARB13__.RAST.CDS.782 and Aeromonas_media_ARB13__.RAST.CDS.862 and Aeromonas_media_ARB13__.RAST.CDS.3873 and Aeromonas_media_ARB13__.RAST.CDS.3051 and Aeromonas_media_ARB13__.RAST.CDS.4327 and Aeromonas_media_ARB13__.RAST.CDS.2956 and Aeromonas_media_ARB13__.RAST.CDS.385 and Aeromonas_media_ARB13__.RAST.CDS.3868 and unknown gene and Aeromonas_media_ARB13__.RAST.CDS.2726 and Aeromonas_media_ARB13__.RAST.CDS.2479 and Aeromonas_media_ARB13__.RAST.CDS.2177 and Aeromonas_media_ARB13__.RAST.CDS.3882 and Aeromonas_media_ARB13__.RAST.CDS.3870 and Aeromonas_media_ARB13__.RAST.CDS.3856 and Aeromonas_media_ARB13__.RAST.CDS.386

4. RNA transcription
   -> RNA transcription  (cytosol)
   Genes: Aeromonas_media_ARB13__.RAST.CDS.4331 and Aeromonas_media_ARB13__.RAST.CDS.2478 and Aeromonas_media_ARB13__.RAST.CDS.2993 and Aeromonas_media_ARB13__.RAST.CDS.69 and unknown genes and Aeromonas_media_ARB13__.RAST.CDS.167 and Aeromonas_media_ARB13__.RAST.CDS.3857 and Aeromonas_media_ARB13__.RAST.CDS.3508 and Aeromonas_media_ARB13__.RAST.CDS.4330 and unknown gene and Aeromonas_media_ARB13__.RAST.CDS.786 and Aeromonas_media_ARB13__.RAST.CDS.2886

Boundary reactions, cytosol, leaves the system: 4-Hydroxy-benzyl alcohol; 5-deoxyribose; Hydroquinone.

Boundary reactions, cytosol, both ways: 4,5-dihydroxy-2,3-pentanedione; Produced biomass.

Boundary reactions, extracellular space, both ways: meso-2,6-Diaminoheptanedioate; 2-Hydroxyphenylacetate; Acetate; Acetaldehyde; N-acetyl-D-glucosamine; (R)-Acetoin; Adenosylcobalamin; L-alanine; L-alanyl-L-aspartate; L-alanyl-L-glutamine; L-alanyl-L-glutamate; L-alanylglycine; L-alanyl-L-histidine; L-alanyl-L-leucine; L-alanyl-L-threonine; L-arabinose; Arbutin; L-arginine; Arsenobetaine; L-aspartate; calcium(2+); Cob(I)alamin; Cob(II)alamin; Cadmium; cellobiose; L-cysteinylglycine; Choline; Citrate; Chloride; Carbon dioxide; Co2+; cytosine; Cu2+; 2-deoxy-D-ribose; Ethanol; Fe2+; Fe3+; Ferrichrome; Formate; D-Fructose; L-Fucose 1-phosphate; Fumarate; D-Glucose 6-phosphate; D-Galactose; galactitol; D-Glucosamine; glycolaldehyde; D-glucose; L-glutamine; L-glutamate; Glycyl-L-asparagine; Glycyl-L-aspartate; glycine betaine; Glycerol; Glycerol 3-phosphate; Gly-Cys; Glycyl-L-glutamine; Glycyl-L-glutamate; Glycylleucine; Glycyl-L-methionine; Glycylphenylalanine; Glycylproline; Glycyl-L-tyrosine; proton; Water; Hexadecanoate (n-C16:0); Hg2+; L-histidine; Hypoxanthine; L-isoleucine; Indole; potassium; D-lactate; L-lactate; L-leucine; L-lysine; L-malate; Maltose; Maltohexaose; maltotriose; D-Mannose; D-Mannose 6-phosphate; mannotriose (beta-1,4); D-Methionine; L-methionine; L-methionyl-L-alanine; L-methionine-R-sulfoxide; L-Methionine Sulfoxide; magnesium; Mn2+; D-Mannitol; Sodium; Ammonium; O2; octadecanoate (n-C18:0); Ornithine; oxalate(2-); Lead; L-phenylalanine; Protoheme; hydrogenphosphate; (R)-Pantothenate; Diphosphate; Phenylpropanoate; L-proline; Putrescine; D-ribose; Riboflavin; Salicin; D-glucitol; L-serine; Siroheme; sulfate; Spermidine; Succinate; Sucrose; Thiamin; Trehalose; L-tryptophan; thiosulfate(2-); tetradecanoate (n-C14:0); L-tyrosine; uracil; L-valine; Xanthine; Zinc.